Organism: Setaria italica
Source: MapMan bin assignment (PLAZA 5.0)

Genes assigned to this bin (1):
- Seita.9G574200

MapMan bin: Cell wall organisation > hemicellulose > xylan > biosynthesis > glucuronosyltransferase activities > glucuronoxylan glucuronosyltransferase (IRX7)
Identifier: 21.2.2.1.2.2
Parent bin: Cell wall organisation > hemicellulose > xylan > biosynthesis > glucuronosyltransferase activities
